Flower development

Organism: Theobroma cacao
Source: Plant Reactome R-TCA-9609102; GO: flower development (GO:0009908)

Inferred computationally, by protein orthology, from the curated rice pathway; names of forms and residue numbers follow that pathway's proteins.

Parent pathway: Reproductive structure development

Steps (the source gives no order):

Step 1. Translocation of FDML1:FDML2 heterodimer
Equation: FDML1:FDML2 heterodimer => FDML1:FDML2 heterodimer
Compartment: cytosol
Where:
  FDML1:FDML2 heterodimer = complex of Homologues of FDML1, Ghost homologue of FDML2
  Homologues of FDML1 = any of TCM_041824, TCM_042747

Step 2. Translocation of Hd3a:14-3-3 protein heterotetramer
Equation: Hd3a:GF14C heterotetramer => Hd3a:GF14C heterotetramer
Compartment: cytosol
Where:
  Hd3a:GF14C heterotetramer = complex of 2 TCM_040531, 2 Ghost homologue of Hd3a

Members (3): TCM_040531, TCM_041824, TCM_042747